Glutamine biosynthesis in Avibacterium paragallinarum FARPER-174

Genome GCF_003864155.1 (Gammaproteobacteria); 5 of 6 orthologous groups present.

- GlnA, Glutamine synthetase (COG0174; EC 6.3.1.2): EIA51_RS09905 (WP_035688788.1, 471 aa)
- GltB1, Glutamate synthase domain 1 (COG0067; EC 1.4.1.13): EIA51_RS01025 (WP_035687852.1, 1488 aa)
- GltB2, Glutamate synthase domain 2 (COG0069; EC 1.4.1.13): EIA51_RS01025 (WP_035687852.1, 1488 aa)
- GltB3, Glutamate synthase domain 3 (COG0070; EC 1.4.1.13): EIA51_RS01025 (WP_035687852.1, 1488 aa)
- GltD, NADPH-dependent glutamate synthase small chain (COG0493; EC 1.4.1.13): EIA51_RS01020 (WP_035687850.1, 475 aa)
Not found in this genome: GdhA (COG0334)
